Nucleotide excision repair - Capnocytophaga ochracea
KEGG pathway coc03420
Organism: Capnocytophaga ochracea (Prokaryotes > Bacteria > Bacteroidota > Capnocytophaga)
Derived from the reference map by orthology, which does not show that the pathway is active here.
Only part of this genome's gene assignments is listed here.
Class: Genetic Information Processing > Replication and repair

[Genes]
* Coch_1559: DNA ligase, NAD-dependent [K01972; EC 6.5.1.2]
* Coch_1092: DNA polymerase I [K02335; EC 2.7.7.7]
* Coch_2070: UvrD\/REP helicase [K03657; EC 5.6.2.4]
* Coch_1339: excinuclease ABC, A subunit [K03701]
* Coch_1893: excinuclease ABC, A subunit [K03701]
* Coch_1442: excinuclease ABC, B subunit [K03702]
* Coch_1283: excinuclease ABC, C subunit [K03703]
* Coch_1894: transcription-repair coupling factor [K03723; EC 5.6.2.4]
